Organism: Brucella daejeonensis. Proteins placed by automatic annotation (unreviewed entries).

Sub-pathway: (S)-tetrahydrodipicolinate from L-aspartate
Step 1 of 4: aspartate kinase (EC 2.7.2.4). Genes: FHS76_004328 (A0A7W9B1D2)
  L-aspartate + ATP = 4-phospho-L-aspartate + ADP [RHEA:23776]
Step 2 of 4: aspartate-semialdehyde dehydrogenase (EC 1.2.1.11). Genes: asd (FHS76_000850, A0A7W9AV41)
  L-aspartate 4-semialdehyde + phosphate + NADP(+) = 4-phospho-L-aspartate + NADPH + H(+) [RHEA:24284]
Step 3 of 4: 4-hydroxy-tetrahydrodipicolinate synthase (EC 4.3.3.7). Genes: dapA (FHS76_001078, A0A7W9AV90), dapA (FHS76_001170, A0A7W9AVE7)
  L-aspartate 4-semialdehyde + pyruvate = (2S,4S)-4-hydroxy-2,3,4,5-tetrahydrodipicolinate + H2O + H(+) [RHEA:34171]
Step 4 of 4: 4-hydroxy-tetrahydrodipicolinate reductase (EC 1.17.1.8). Genes: dapB (FHS76_002995, A0A7W9AZM7)
  (S)-2,3,4,5-tetrahydrodipicolinate + NAD(+) + H2O = (2S,4S)-4-hydroxy-2,3,4,5-tetrahydrodipicolinate + NADH + H(+) [RHEA:35323]
  (S)-2,3,4,5-tetrahydrodipicolinate + NADP(+) + H2O = (2S,4S)-4-hydroxy-2,3,4,5-tetrahydrodipicolinate + NADPH + H(+) [RHEA:35331]

Sub-pathway: LL-2,6-diaminopimelate from (S)-tetrahydrodipicolinate (succinylase route)
Step 1 of 3: 2,3,4,5-tetrahydropyridine-2,6-dicarboxylate N-succinyltransferase (EC 2.3.1.117). Genes: dapD (FHS76_003018, A0A7W9EM77)
  (S)-2,3,4,5-tetrahydrodipicolinate + succinyl-CoA + H2O = (S)-2-succinylamino-6-oxoheptanedioate + CoA [RHEA:17325]
Step 3 of 3: succinyl-diaminopimelate desuccinylase (EC 3.5.1.18). Genes: dapE (FHS76_003013, A0A7W9AZ51)
  N-succinyl-(2S,6S)-2,6-diaminopimelate + H2O = (2S,6S)-2,6-diaminopimelate + succinate [RHEA:22608]

Sub-pathway: DL-2,6-diaminopimelate from LL-2,6-diaminopimelate
Step 1 of 1: diaminopimelate epimerase (EC 5.1.1.7). Genes: dapF (FHS76_000366, A0A7W9EJS6)
  (2S,6S)-2,6-diaminopimelate = meso-2,6-diaminopimelate [RHEA:15393]

Sub-pathway: L-lysine from DL-2,6-diaminopimelate
Step 1 of 1: diaminopimelate decarboxylase (EC 4.1.1.20). Genes: lysA (FHS76_000434, A0A7W9AUD0)
  meso-2,6-diaminopimelate + H(+) = L-lysine + CO2 [RHEA:15101]

Pathway: L-lysine biosynthesis via DAP pathway (amino-acid biosynthesis) in Brucella daejeonensis.
